One subsystem of AGORA2 Bacillus smithii 7 3 47FAA, a genome-scale metabolic model of Bacillus smithii 7 3 47FAA, version 2.01: 14 reactions and 9 genes.

- Glyceraldehyde 3-phosphate + proton + Pyruvate => Carbon dioxide + 1-deoxy-D-xylulose 5-phosphate in the cytosol. 1-deoxy-D-xylulose 5-phosphate synthase (EC 4.1.3.37), encoded by HMPREF1015_RS13880. MetaNetX MNXR55306.
- 1-deoxy-D-xylulose 5-phosphate + proton + Nicotinamide adenine dinucleotide phosphate - reduced <=> 2-C-methyl-D-erythritol 4-phosphate + Nicotinamide adenine dinucleotide phosphate in the cytosol. 1-deoxy-D-xylulose reductoisomerase, reversible (EC 1.1.1.267), encoded by HMPREF1015_RS10885. MetaNetX MNXR1818.
- 2-C-methyl-D-erythritol 4-phosphate + CTP + proton => 4-(cytidine 5-diphospho)-2-C-methyl-D-erythritol + Diphosphate in the cytosol. 2-C-methyl-D-erythritol 4-phosphate cytidylyltransferase (EC 2.7.7.60), encoded by HMPREF1015_RS11735. MetaNetX MNXR69431.
- 4-(cytidine 5-diphospho)-2-C-methyl-D-erythritol + ATP => 2-phospho-4-(cytidine 5-diphospho)-2-C-methyl-D-erythritol + ADP + proton in the cytosol. 4-(cytidine 5-diphospho)-2-C-methyl-D-erythritol kinase (EC 2.7.1.148), encoded by HMPREF1015_RS00325. MetaNetX MNXR1102.
- 2-phospho-4-(cytidine 5-diphospho)-2-C-methyl-D-erythritol => 2-C-methyl-D-erythritol 2,4-cyclodiphosphate + CMP in the cytosol. 2-C-methyl-D-erythritol 2,4-cyclodiphosphate synthase (EC 4.6.1.12), encoded by HMPREF1015_RS11730. MetaNetX MNXR3474.
- 2-C-methyl-D-erythritol 2,4-cyclodiphosphate + Nicotinamide adenine dinucleotide - reduced => 1-hydroxy-2-methyl-2-(E)-butenyl 4-diphosphate + Water + Nicotinamide adenine dinucleotide in the cytosol. 2C-methyl-D-erythritol 2,4 cyclodiphosphate dehydratase (EC 1.17.7.1), encoded by HMPREF1015_RS14240. MetaNetX MNXR55700.
- 1-hydroxy-2-methyl-2-(E)-butenyl 4-diphosphate + proton + Nicotinamide adenine dinucleotide - reduced => Dimethylallyl diphosphate + Water + Nicotinamide adenine dinucleotide in the cytosol. 1-hydroxy-2-methyl-2-(E)-butenyl 4-diphosphate reductase (dmpp) (EC 1.17.1.2), encoded by HMPREF1015_RS14280. MetaNetX MNXR68731.
- 1-hydroxy-2-methyl-2-(E)-butenyl 4-diphosphate + proton + Nicotinamide adenine dinucleotide phosphate - reduced <=> Dimethylallyl diphosphate + Water + Nicotinamide adenine dinucleotide phosphate in the cytosol. 4-hydroxy-3-methylbut-2-enyl diphosphate reductase (NADP), reversible (EC 1.17.1.2), encoded by HMPREF1015_RS14280. MetaNetX MNXR71767.
- 1-hydroxy-2-methyl-2-(E)-butenyl 4-diphosphate + proton + Nicotinamide adenine dinucleotide - reduced => Water + Isopentenyl diphosphate + Nicotinamide adenine dinucleotide in the cytosol. 1-hydroxy-2-methyl-2-(E)-butenyl 4-diphosphate reductase (ipdp) (EC 1.17.1.2), encoded by HMPREF1015_RS14280. MetaNetX MNXR55660.
- 2-trans,6-trans,10-trans-geranylgeranyl diphosphate(3-) + Isopentenyl diphosphate => all-trans-Pentaprenyl diphosphate + Diphosphate in the cytosol. geranylgeranyltranstransferase (EC 2.5.1.81), encoded by HMPREF1015_RS13240 or HMPREF1015_RS13250. MetaNetX MNXR71442.
- Isopentenyl diphosphate + all-trans-Pentaprenyl diphosphate => all-trans-Hexaprenyl diphosphate + Diphosphate in the cytosol. trans-pentaprenyltranstransferase (EC 2.5.1.90), encoded by HMPREF1015_RS13240 or HMPREF1015_RS13250. MetaNetX MNXR74519.
- all-trans-Hexaprenyl diphosphate + Isopentenyl diphosphate => all-trans-Heptaprenyl diphosphate + Diphosphate in the cytosol. trans-hexaprenyltranstransferase (EC 2.5.1.30), encoded by HMPREF1015_RS13240 and HMPREF1015_RS13250. MetaNetX MNXR69238.
- all-trans-Heptaprenyl diphosphate + Isopentenyl diphosphate => all-trans-Octaprenyl diphosphate + Diphosphate in the cytosol. all-trans-Heptaprenyltransferase (EC 2.5.1.90), no gene assigned. MetaNetX MNXR74518.
- 1-hydroxy-2-methyl-2-(E)-butenyl 4-diphosphate + proton + Nicotinamide adenine dinucleotide phosphate - reduced => Water + Isopentenyl diphosphate + Nicotinamide adenine dinucleotide phosphate in the cytosol. isopentenyl-diphosphateNAD(P)+ oxidoreductase (EC 1.17.1.2), encoded by HMPREF1015_RS14280. MetaNetX MNXR57060.

Subsystem: Terpenoid backbone biosynthesis